Multi-process regulation > phosphatidylinositol and inositol phosphate system > degradation > inositol-polyphosphate 1-phosphatase (SAL)
Aegilops tauschii, MapMan bin assignment (PLAZA 5.0)

Identifier: 27.5.2.3
Parent bin: Multi-process regulation > phosphatidylinositol and inositol phosphate system > degradation

Genes assigned to this bin (2):
- AET7Gv20077100
- AET5Gv20322600
